IMP biosynthesis via de novo pathway in Segetibacter aerophilus

Class: Purine metabolism. Proteins placed by automatic annotation (unreviewed entries).

Sub-pathway: IMP from 5-formamido-1-(5-phospho-D-ribosyl)imidazole-4-carboxamide
Step 1 of 1: IMP cyclohydrolase (EC 3.5.4.10); phosphoribosylaminoimidazolecarboxamide formyltransferase (EC 2.1.2.3). Genes: purH (SAE01_31530, A0A512BFP4)
  IMP + H2O = 5-formamido-1-(5-phospho-D-ribosyl)imidazole-4-carboxamide [RHEA:18445]
  (6R)-10-formyltetrahydrofolate + 5-amino-1-(5-phospho-beta-D-ribosyl)imidazole-4-carboxamide = 5-formamido-1-(5-phospho-D-ribosyl)imidazole-4-carboxamide + (6S)-5,6,7,8-tetrahydrofolate [RHEA:22192]

Sub-pathway: N(1)-(5-phospho-D-ribosyl)glycinamide from 5-phospho-alpha-D-ribose 1-diphosphate
Step 2 of 2: phosphoribosylamine--glycine ligase (EC 6.3.4.13). Genes: purD (SAE01_23300, A0A512BD27)
  5-phospho-beta-D-ribosylamine + glycine + ATP = N(1)-(5-phospho-beta-D-ribosyl)glycinamide + ADP + phosphate + H(+) [RHEA:17453]

Sub-pathway: N(2)-formyl-N(1)-(5-phospho-D-ribosyl)glycinamide from N(1)-(5-phospho-D-ribosyl)glycinamide (10-formyl THF route)
Step 1 of 1: phosphoribosylglycinamide formyltransferase 1 (EC 2.1.2.2). Genes: purN (SAE01_21140, A0A512BCD2)
  N(1)-(5-phospho-beta-D-ribosyl)glycinamide + (6R)-10-formyltetrahydrofolate = N(2)-formyl-N(1)-(5-phospho-beta-D-ribosyl)glycinamide + (6S)-5,6,7,8-tetrahydrofolate + H(+) [RHEA:15053]

Sub-pathway: 5-amino-1-(5-phospho-D-ribosyl)imidazole from N(2)-formyl-N(1)-(5-phospho-D-ribosyl)glycinamide
Step 1 of 2: phosphoribosylformylglycinamidine synthase (EC 6.3.5.3). Genes: purS (SAE01_01730, A0A512B7A5), purL (SAE01_18200, A0A512BBH5)
  N(2)-formyl-N(1)-(5-phospho-beta-D-ribosyl)glycinamide + L-glutamine + ATP + H2O = 2-formamido-N(1)-(5-O-phospho-beta-D-ribosyl)acetamidine + L-glutamate + ADP + phosphate + H(+) [RHEA:17129]
Step 1 of 2: phosphoribosylformylglycinamidine synthase (EC 6.3.5.3); glutaminase (EC 3.5.1.2). Genes: purQ (SAE01_28470, A0A512BEG5)
  N(2)-formyl-N(1)-(5-phospho-beta-D-ribosyl)glycinamide + L-glutamine + ATP + H2O = 2-formamido-N(1)-(5-O-phospho-beta-D-ribosyl)acetamidine + L-glutamate + ADP + phosphate + H(+) [RHEA:17129]
  L-glutamine + H2O = L-glutamate + NH4(+) [RHEA:15889]
Step 2 of 2: phosphoribosylformylglycinamidine cyclo-ligase (EC 6.3.3.1). Genes: SAE01_10930 (A0A512B9U8)
  2-formamido-N(1)-(5-O-phospho-beta-D-ribosyl)acetamidine + ATP = 5-amino-1-(5-phospho-beta-D-ribosyl)imidazole + ADP + phosphate + H(+) [RHEA:23032]

Sub-pathway: 5-amino-1-(5-phospho-D-ribosyl)imidazole-4-carboxylate from 5-amino-1-(5-phospho-D-ribosyl)imidazole (N5-CAIR route)
Step 1 of 2: 5-(carboxyamino)imidazole ribonucleotide synthase (EC 6.3.4.18). Genes: purK (SAE01_14430, A0A512BAT8)
  5-amino-1-(5-phospho-beta-D-ribosyl)imidazole + hydrogencarbonate + ATP = 5-carboxyamino-1-(5-phospho-D-ribosyl)imidazole + ADP + phosphate + 2 H(+) [RHEA:19317]
Step 2 of 2: 5-(carboxyamino)imidazole ribonucleotide mutase (EC 5.4.99.18). Genes: purE (SAE01_39120, A0A512BHH0)
  5-carboxyamino-1-(5-phospho-D-ribosyl)imidazole + H(+) = 5-amino-1-(5-phospho-D-ribosyl)imidazole-4-carboxylate [RHEA:13193]

Sub-pathway: 5-amino-1-(5-phospho-D-ribosyl)imidazole-4-carboxamide from 5-amino-1-(5-phospho-D-ribosyl)imidazole-4-carboxylate
Step 1 of 2: phosphoribosylaminoimidazolesuccinocarboxamide synthase (EC 6.3.2.6). Genes: purC (SAE01_25990, A0A512BDR1)
  5-amino-1-(5-phospho-D-ribosyl)imidazole-4-carboxylate + L-aspartate + ATP = (2S)-2-[5-amino-1-(5-phospho-beta-D-ribosyl)imidazole-4-carboxamido]succinate + ADP + phosphate + 2 H(+) [RHEA:22628]
Step 2 of 2: adenylosuccinate lyase (EC 4.3.2.2). Genes: purB (SAE01_34870, A0A512BGA5)
  (2S)-2-[5-amino-1-(5-phospho-beta-D-ribosyl)imidazole-4-carboxamido]succinate = 5-amino-1-(5-phospho-beta-D-ribosyl)imidazole-4-carboxamide + fumarate [RHEA:23920]
  N(6)-(1,2-dicarboxyethyl)-AMP = fumarate + AMP [RHEA:16853]
